Pathway: Cyanoamino acid metabolism - Herbaspirillum hiltneri
KEGG pathway hht00460
Organism: Herbaspirillum hiltneri (Prokaryotes > Bacteria > Betaproteobacteria > Herbaspirillum)
The steps and any description are KEGG's general ones. This genome's genes are matched to them by orthology.
Class: Metabolism > Metabolism of other amino acids

Reactions:
  Formamide => Ammonia. Formamide + H2O <=> Formate + Ammonia (R00524, EC 3.5.1.49). Catalysed by formamidase: F506_04845.
  alpha-Aminopropiononitrile => Alanine. alpha-Aminopropiononitrile + 2 H2O <=> Alanine + Ammonia (R03542, EC 3.5.5.1). Catalysed by nitrilase: F506_05350.
  gamma-Amino-gamma-cyanobutanoate => Glutamate. gamma-Amino-gamma-cyanobutanoate + 2 H2O <=> Glutamate + Ammonia (R01887, EC 3.5.5.1). Catalysed by nitrilase: F506_05350.
  L-Asparagine => L-Aspartate. L-Asparagine + H2O <=> L-Aspartate + Ammonia (R00485, EC 3.5.1.1). Catalysed by L-asparaginase: F506_01740, F506_02825, F506_16440; L-asparaginase / beta-aspartyl-peptidase: F506_17495.
  3-Cyano-L-alanine => gamma-Glutamyl-beta-cyanoalanine. 3-Cyano-L-alanine + L-Glutamate <=> gamma-Glutamyl-beta-cyanoalanine + H2O (R03970, EC 2.3.2.2). Catalysed by gamma-glutamyltranspeptidase / glutathione hydrolase: F506_00160, ggt (F506_05320).
  3-Aminopropiononitrile => gamma-Glutamyl-beta-aminopropiononitrile. 3-Aminopropiononitrile + L-Glutamate <=> gamma-Glutamyl-beta-aminopropiononitrile + H2O (R03971, EC 2.3.2.2). Catalysed by gamma-glutamyltranspeptidase / glutathione hydrolase: F506_00160, ggt.
  Glycine <=> L-Serine. 5,10-Methylenetetrahydrofolate + Glycine + H2O <=> Tetrahydrofolate + L-Serine (R00945, EC 2.1.2.1). Catalysed by glycine hydroxymethyltransferase: glyA (F506_21125).
